Malonyl-CoA biosynthesis in Trichococcus shcherbakoviae subsp. psychrophilus

Class: Lipid metabolism. Proteins placed by automatic annotation (unreviewed entries).

Sub-pathway: malonyl-CoA from acetyl-CoA
Step 1 of 1: biotin carboxylase (EC 6.3.4.14). Genes: FHK04_05315 (A0A5C5E6T7)
  N(6)-biotinyl-L-lysyl-[protein] + hydrogencarbonate + ATP = N(6)-carboxybiotinyl-L-lysyl-[protein] + ADP + phosphate + H(+) [RHEA:13501]
Step 1 of 1: acetyl-CoA carboxytransferase (EC 2.1.3.15). Genes: accD (FHK04_05320, A0A5C5E820), accA (FHK04_05325, A0A5C5E8Q2)
  N(6)-carboxybiotinyl-L-lysyl-[protein] + acetyl-CoA = N(6)-biotinyl-L-lysyl-[protein] + malonyl-CoA [RHEA:54728]
